D-ribose degradation in Proteiniclasticum ruminis

Class: Carbohydrate metabolism. Proteins placed by automatic annotation (unreviewed entries).

Sub-pathway: D-ribose 5-phosphate from beta-D-ribopyranose
Step 2 of 2: ribokinase (EC 2.7.1.15). Genes: rbsK (SAMN04488695_105132, A0A1I5BZ50)
  D-ribose + ATP = D-ribose 5-phosphate + ADP + H(+) [RHEA:13697]

Not placed at a step:
Member: deoxyribokinase (EC 2.7.1.229). Genes: deoK (SAMN04488695_10780, A0A1I5CVQ9)
  2-deoxy-D-ribose + ATP = 2-deoxy-D-ribose 5-phosphate + ADP + H(+) [RHEA:30871]
